Alanine, serine, glycine metabolism in Coccomyxa subellipsoidea C-169

Organism: Coccomyxa subellipsoidea C-169. PlantSEED functional roles with their genes and reactions; genes were assigned by protein similarity to curated Arabidopsis enzymes.

Glutamate-glyoxylate aminotransferase (EC 2.6.1.4)
  genes: 26706
  2-Oxoglutarate + Glycine <=> L-Glutamate + Glyoxalate
L-alanine:glyoxylate aminotransferase (EC 2.6.1.44)
  genes: 26706, 29200, 53254, 66174, 23313
  2-Oxoglutarate + Glycine <=> L-Glutamate + Glyoxalate
  L-Alanine + Glyoxalate <=> Pyruvate + Glycine
Alanine transaminase (EC 2.6.1.2)
  genes: 23319, 26706
  2-Oxoglutarate + L-Alanine <=> Pyruvate + L-Glutamate
Phosphoserine aminotransferase (EC 2.6.1.52)
  genes: 66577
  2-Oxoglutarate + phosphoserine <=> L-Glutamate + 3-Phosphonooxypyruvate
Phosphoserine phosphatase (EC 3.1.3.3)
  genes: 19804
  H2O + phosphoserine => Phosphate + L-Serine
Serine--glyoxylate aminotransferase (EC 2.6.1.45)
  genes: 53254, 66174, 23313
  Glyoxalate + L-Serine <=> Glycine + Hydroxypyruvate
Low-specificity L-threonine aldolase (EC 4.1.2.48)
  genes: 48528
  L-Threonine <=> Glycine + Acetaldehyde
  L-Allothreonine <=> Glycine + Acetaldehyde
Serine hydroxymethyltransferase (EC 2.1.2.1)
  genes: 59654, 65461
  H2O + Glycine + 5-10-Methylenetetrahydrofolate <=> L-Serine + Tetrahydrofolate
Serine racemase (EC 5.1.1.18)
  genes: 54992, 52433
  L-Serine <=> D-Serine
D-serine dehydratase (EC 4.3.1.18)
  genes: 54992, 52433
  D-Serine => NH3 + Pyruvate
5,10-methenyltetrahydrofolate to 5-formyltetrahydrofolate hydrolase
  genes: 59654, 65461
  H2O + 5-10-Methenyltetrahydrofolate <=> H+ + 5-Formyltetrahydrofolate
Cysteine desulfurase (EC 2.8.1.7), IscS subfamily
  genes: 14927
  2 S-Adenosyl-L-methionine + L-Cysteine + Dethiobiotin => L-Alanine + 2 L-Methionine + BIOT + 2 5'-Deoxyadenosine
Cysteine desulfurase (EC 2.8.1.7), SufS subfamily
  genes: 37143
  L-Cysteine + L-Cysteine-Desulfurases <=> L-Alanine + H+ + Persulfurated-L-cysteine-desulfurases

Class: Amino acids

MetaCyc pathways covered: L-alanine biosynthesis II; glycine biosynthesis III; D-serine metabolism; L-alanine biosynthesis III; L-serine biosynthesis I